5-aminoimidazole ribonucleotide biosynthesis II in Undaria pinnatifida
Subsystem of 16bestgem Undaria pinnatifida, a genome-scale metabolic model of Undaria pinnatifida. It holds 4 reactions and 23 genes.

reaction | equation | compartment | EC | gene rule | PMID
5-Phospho-D-ribosylamine:glycine ligase (ADP-forming) | 5-phospho-β-D-ribosylamine + ATP + glycine -> H+ + ADP + phosphate + N1-(5-phospho-β-D-ribosyl)glycinamide | cytosol | - | (UNPIN0794CG0080) or (UNPIN0010CG0300) or (UNPIN0081CG0130) | -
2-(Formamido)-N1-(5-phosphoribosyl)acetamidine cyclo-ligase | ATP + 2-(formamido)-N1-(5-phospho-β-D-ribosyl)acetamidine -> H+ + ADP + phosphate + 5-amino-1-(5-phospho-β-D-ribosyl)imidazole | cytosol | - | (UNPIN0081CG0130) or (UNPIN0010CG0300) or (UNPIN0794CG0080) | -
5'-Phosphoribosylformylglycinamide:L-glutamine amido-ligase | N2-formyl-N1-(5-phospho-β-D-ribosyl)glycinamide + ATP + L-glutamine + H2O -> H+ + L-glutamate + ADP + phosphate + 2-(formamido)-N1-(5-phospho-β-D-ribosyl)acetamidine | cytosol | - | (UNPIN1265CG0040) or (UNPIN0109CG0320) or (UNPIN0097CG0190) | -
amidophosphoribosyltransferase | 5-phospho-β-D-ribosylamine + diphosphate + L-glutamate <-> H2O + 5-phospho-α-D-ribose 1-diphosphate + L-glutamine | cytosol | - | (UNPIN0040CG0410 and UNPIN0270CG0070 and UNPIN0270CG0020 and UNPIN0765CG0030 and UNPIN0270CG0010 and UNPIN0040CG0170) or (UNPIN0295CG0150) or (UNPIN0376CG0010) or (UNPIN0164CG0130) or (UNPIN0164CG0130 and UNPIN0164CG0140) or (UNPIN0213CG0240 and UNPIN2481CG0010) or (UNPIN0270CG0010 and UNPIN0270CG0070 and UNPIN0270CG0020) or (UNPIN0164CG0140) or (UNPIN0040CG0010) or (UNPIN0639CG0010) or (UNPIN2441CG0010) or (UNPIN0965CG0050) or (UNPIN0765CG0020) | -